LPS lipid A biosynthesis in Planotetraspora kaengkrachanensis

Class: Bacterial outer membrane biogenesis. Proteins placed by automatic annotation (unreviewed entries).

Member: glucosamine-1-phosphate N-acetyltransferase (EC 2.3.1.157); UDP-N-acetylglucosamine diphosphorylase (EC 2.7.7.23). Genes: glmU (Pka01_30120, A0A8J3M5W4)
  alpha-D-glucosamine 1-phosphate + acetyl-CoA = N-acetyl-alpha-D-glucosamine 1-phosphate + CoA + H(+) [RHEA:13725]
  N-acetyl-alpha-D-glucosamine 1-phosphate + UTP + H(+) = UDP-N-acetyl-alpha-D-glucosamine + diphosphate [RHEA:13509]
